biotin-carboxyl carrier protein assembly

Organism: Amborella trichopoda
Source: AmborellaCyc enzyme list, placed on PMN pathways by enzyme name (computationally predicted pathway/genome database)

Steps:
1. a [biotin carboxyl-carrier protein]-L-lysine + biotin + ATP => diphosphate + AMP + a [biotin carboxyl-carrier protein]-N6-biotinyl-L-lysine + H+ (EC 6.3.4.15; BIOTINLIG-RXN)
   enzyme: biotin-[acetyl-CoA-carboxylase] ligase, encoded by V1.0_SCAFFOLD00008.74
2. 2 [biotin carboxyl-carrier protein]-N6-biotinyl-L-lysine => a [biotin carboxyl-carrier-protein dimer]-N6-biotinyl-L-lysine (RXN-7101; spontaneous)
3. a [biotin carboxyl-carrier-protein dimer]-N6-biotinyl-L-lysine + hydrogen carbonate + ATP => phosphate + a [carboxyl-carrier protein dimer]-N6-carboxybiotinyl-L-lysine + ADP + H+ (EC 6.3.4.14; BIOTIN-CARBOXYL-RXN)
   enzyme: biotin carboxylase, encoded by V1.0_SCAFFOLD00025.261, V1.0_SCAFFOLD00010.198, V1.0_SCAFFOLD00101.55, V1.0_SCAFFOLD00143.19
   follows step 4
4. acetyl-CoA + a [carboxyl-carrier protein dimer]-N6-carboxybiotinyl-L-lysine => malonyl-CoA + a [biotin carboxyl-carrier-protein dimer]-N6-biotinyl-L-lysine (EC 2.1.3.15; RXN0-5055)
   no enzyme is linked to this step in the database

Genes (5): V1.0_SCAFFOLD00008.74, V1.0_SCAFFOLD00025.261, V1.0_SCAFFOLD00010.198, V1.0_SCAFFOLD00101.55, V1.0_SCAFFOLD00143.19

Identifier: PWY0-1264
Synonyms: BCCP assembly; [biotin-carboxyl carrier protein]
Pathway class: Generation of Precursor Metabolites and Energy
Linked pathways: acetyl-CoA -> pyruvate decarboxylation to acetyl CoA; malonyl-CoA -> fatty acid biosynthesis initiation I
Evidence in the reference record: experimental

Summary (from the reference record of this pathway):
General Background Biotin-dependent carboxylases constitute a group of enzymes with many common features in structure and mechanism. These enzymes have been identified in prokaryotic and eukaryotic organisms. Some members of this family include acetyl-CoA carboxylase, propionyl-CoA carboxylase, pyruvate decarboxylase and the Propionibacterium freudenreichii transcarboxylase [PMID 8366018]. These enzymes are involved in various metabolic reactions such as lipogenesis, gluconeogenesis, and amino acid metabolism. Another group of bioin-dependent enzymes are the decarboxylases mediating sodium transport [PMID 2896195] (for an example, see biotin-dependent malonate decarboxylase from Malonomonas rubra). The different biotin-dependent enzymes have different architectures in different organisms. For example, eukaryotic acetyl-CoA carboxylases contain three functional modules in one large polypeptide (biotin carboxylase/biotin-carboxyl-carrier protein/carboxyltransferase), eukaryotic propionyl-CoA-carboxylases and bifunctional acetyl/propionyl-CoA carboxylases of Mycobacteria are composed of a coupled biotin carboxylase/biotin-carboxyl-carrier protein polypeptide and separate carboxyltransferase proteins, while all the subunits of Escherichia coli acetyl-CoA carboxylase exist as single proteins [PMID 8102604, 7909542, 8772169]. About This Pathway The enzyme acetyl-CoA carboxylase is one of the key enzymes in the biosynthesis of fatty acids (see superpathway of fatty acid biosynthesis initiation (E. coli)). The Escherichia coli K-12 enzyme complex is composed of two catalytic units and one carrier protein, encoded by four different genes. The catalytic units are biotin carboxylase (BC), a homodimer encoded by the accC gene, and acetyl-CoA carboxylase (ACCT), an α2β2 tetramer, encoded by the accA and accD genes. The carrier protein is the biotin carboxyl carrier protein (BCCP), a homodimer encoded by the accB gene. The BCCP monomer is biotinylated by the enzyme biotin-[acetyl-CoA-carboxylase] ligase. Following dimerization of the biotinylated monomers, biotin carboxylase (BC) catalyzes the addition of CO2 to the carrier protein dimer, forming a carboxylated-biotinylated [BCCP dimer] (carboxy-BCCP). a carboxylated-biotinylated [BCCP dimer] in turn is the substrate for ACCT, which transfers the carboxy group to acetyl-CoA, resulting in the formation of malonyl-CoA and the regeneration of biotin carboxyl carrier protein (dimer). Both biotinylation and carboxylation of the carrier protein require ATP, while the last step, transfer of the carboxy group to acetyl-CoA, does not [PMID 15749055]. The pathway has been summarized by the EC reaction 6.4.1.2, as follows: ATP + acetyl-CoA + hydrogencarbonate → malonyl-CoA + ADP + phosphate + H+
